Organism: Maritalea myrionectae. Proteins placed by automatic annotation (unreviewed entries).

Member: apolipoprotein N-acyltransferase (EC 2.3.1.269). Genes: lnt (MXMO3_00211, A0A2R4MA66)
  N-terminal S-1,2-diacyl-sn-glyceryl-L-cysteinyl-[lipoprotein] + a glycerophospholipid = N-acyl-S-1,2-diacyl-sn-glyceryl-L-cysteinyl-[lipoprotein] + a 2-acyl-sn-glycero-3-phospholipid + H(+) [RHEA:48228]

Pathway: lipoprotein biosynthesis (N-acyl transfer) (protein modification) in Maritalea myrionectae.
